L-leucine biosynthesis in Paludibaculum fermentans

Class: Amino-acid biosynthesis. Proteins placed by automatic annotation (unreviewed entries).

Sub-pathway: L-leucine from 3-methyl-2-oxobutanoate
Step 2 of 4: 3-isopropylmalate dehydratase (EC 4.2.1.33). Genes: leuC (IRI77_10870, A0A7S7SMG6), leuD (IRI77_10875, A0A7S7SNS3)
  (2R,3S)-3-isopropylmalate = (2S)-2-isopropylmalate [RHEA:32287]
Step 3 of 4: 3-isopropylmalate dehydrogenase (EC 1.1.1.85). Genes: leuB (IRI77_10865, A0A7S7SMY7)
  (2R,3S)-3-isopropylmalate + NAD(+) = 4-methyl-2-oxopentanoate + CO2 + NADH [RHEA:32271]
Step 4 of 4: branched-chain-amino-acid transaminase (EC 2.6.1.42). Genes: ilvE (IRI77_32995, A0A7S7SJR3)
  L-valine + 2-oxoglutarate = 3-methyl-2-oxobutanoate + L-glutamate [RHEA:24813]
  L-isoleucine + 2-oxoglutarate = (S)-3-methyl-2-oxopentanoate + L-glutamate [RHEA:24801]
  L-leucine + 2-oxoglutarate = 4-methyl-2-oxopentanoate + L-glutamate [RHEA:18321]
